Organism: Tilletia indica. Proteins placed by automatic annotation (unreviewed entries).

Sub-pathway: L-histidine from 5-phospho-alpha-D-ribose 1-diphosphate
Step 1 of 9: ATP phosphoribosyltransferase (EC 2.4.2.17). Genes: A4X13_0g4359 (A0A177TF37)
  1-(5-phospho-beta-D-ribosyl)-ATP + diphosphate = 5-phospho-alpha-D-ribose 1-diphosphate + ATP [RHEA:18473]
Step 3 of 9: phosphoribosyl-AMP cyclohydrolase (EC 3.5.4.19); phosphoribosyl-ATP diphosphatase (EC 3.6.1.31); histidinol dehydrogenase (EC 1.1.1.23). Genes: A4X13_0g6461 (A0A177TDF5)
  1-(5-phospho-beta-D-ribosyl)-5'-AMP + H2O = 1-(5-phospho-beta-D-ribosyl)-5-[(5-phospho-beta-D-ribosylamino)methylideneamino]imidazole-4-carboxamide [RHEA:20049]
  1-(5-phospho-beta-D-ribosyl)-ATP + H2O = 1-(5-phospho-beta-D-ribosyl)-5'-AMP + diphosphate + H(+) [RHEA:22828]
  L-histidinol + 2 NAD(+) + H2O = L-histidine + 2 NADH + 3 H(+) [RHEA:20641]
Step 4 of 9: 1-(5-phosphoribosyl)-5-[(5-phosphoribosylamino)methylideneamino]imidazole-4-carboxamide isomerase (EC 5.3.1.16). Genes: A4X13_0g5924 (A0A177TAU4)
  1-(5-phospho-beta-D-ribosyl)-5-[(5-phospho-beta-D-ribosylamino)methylideneamino]imidazole-4-carboxamide = 5-[(5-phospho-1-deoxy-D-ribulos-1-ylimino)methylamino]-1-(5-phospho-beta-D-ribosyl)imidazole-4-carboxamide [RHEA:15469]
Step 5 of 9: imidazole glycerol-phosphate synthase (EC 4.3.2.10); glutaminase (EC 3.5.1.2). Genes: A4X13_0g1505 (A0A177TVJ3)
  5-[(5-phospho-1-deoxy-D-ribulos-1-ylimino)methylamino]-1-(5-phospho-beta-D-ribosyl)imidazole-4-carboxamide + L-glutamine = D-erythro-1-(imidazol-4-yl)glycerol 3-phosphate + 5-amino-1-(5-phospho-beta-D-ribosyl)imidazole-4-carboxamide + L-glutamate + H(+) [RHEA:24793]
  L-glutamine + H2O = L-glutamate + NH4(+) [RHEA:15889]
Step 6 of 9: imidazoleglycerol-phosphate dehydratase (EC 4.2.1.19). Genes: A4X13_0g3392 (A0A177TL97)
  D-erythro-1-(imidazol-4-yl)glycerol 3-phosphate = 3-(imidazol-4-yl)-2-oxopropyl phosphate + H2O [RHEA:11040]
Step 8 of 9: histidinol-phosphatase (EC 3.1.3.15). Genes: A4X13_0g1199 (A0A177TET2)
  L-histidinol phosphate + H2O = L-histidinol + phosphate [RHEA:14465]

Pathway: L-histidine biosynthesis (amino-acid biosynthesis) in Tilletia indica.
